Organism: Lupinus albus
Source: MapMan bin assignment (PLAZA 5.0)

Component (1):
Lalb_Chr09g0324141

Scaffolding component (1):
Lalb_Chr02g0148341

MapMan bin: DNA damage response > nucleotide excision repair (NER) > XPF-ERCC1 DNA repair endonuclease complex
Identifier: 14.6.4
Parent bin: DNA damage response > nucleotide excision repair (NER)
Child terms with annotated genes: DNA damage response > nucleotide excision repair (NER) > XPF-ERCC1 DNA repair endonuclease complex > endonuclease component XPF (1); DNA damage response > nucleotide excision repair (NER) > XPF-ERCC1 DNA repair endonuclease complex > scaffolding component ERCC1 (1)
